Glycogen biosynthesis in Melissococcus plutonius ATCC 35311

Class: Glycan biosynthesis. Proteins placed by automatic annotation (unreviewed entries).

Member: glucose-1-phosphate adenylyltransferase (EC 2.7.7.27). Genes: glgC (MPTP_1371, F3YBC3)
  alpha-D-glucose 1-phosphate + ATP + H(+) = ADP-alpha-D-glucose + diphosphate [RHEA:12120]
Member: starch synthase (EC 2.4.1.21). Genes: glgA (MPTP_1369, F3YBC1)
  [(1->4)-alpha-D-glucosyl](n) + ADP-alpha-D-glucose = [(1->4)-alpha-D-glucosyl](n+1) + ADP + H(+) [RHEA:18189]
